Galactose metabolism in Equus caballus
Subsystem of Path2Models BMID000000140317, a genome-scale metabolic model of Equus caballus. It holds 26 reactions and 32 genes.
The model assigns no subsystems; reactions are grouped by the KEGG pathway of their KEGG reaction, so a group may be only a fragment of its pathway. Arrows are two-way because the pipeline did not curate directions.

reaction | equation | compartment | EC | gene rule | PMID
alpha-D-Glucose 1-phosphate 1,6-phosphomutase | alpha-D-glucose 6-phosphate(2-) ⇌ alpha-D-glucose 1-phosphate(2-) | intracellular | 5.4.2.10, 5.4.2.2, 5.4.2.5, 5.4.2.6, 5.4.2.8 | PGM2 or PGM1 | -
UTP:alpha-D-glucose-1-phosphate uridylyltransferase | H(+) + diphosphate(3-) + UDP-D-glucose(2-) ⇌ H(+) + UTP (3-) + alpha-D-glucose 1-phosphate(2-) | intracellular | 2.7.7.9 | UGP2 | -
UDP-glucose:alpha-D-galactose-1-phosphate uridylyltransferase | alpha-D-galactose 1-phosphate(2-) + UDP-D-glucose(2-) ⇌ alpha-D-glucose 1-phosphate(2-) + UDP-alpha-D-galactose | intracellular | 2.7.7.12 | 100630740 | -
UDP-galactose:D-glucose 4-beta-D-galactosyltransferase | H(+) + UDP + lactose ⇌ D-glucopyranose + UDP-alpha-D-galactose | intracellular | 2.4.1.22 | B4GALT2 or B4GALT1 or LALBA | -
sucrose glucohydrolase | sucrose + H2O ⇌ beta-D-fructofuranose + D-glucopyranose | intracellular | 3.2.1.10, 3.2.1.20, 3.2.1.26, 3.2.1.48 | GAA or MGAM or GANC or SI | -
melibiose galactohydrolase | melibiose + H2O ⇌ D-glucopyranose + D-galactopyranose | intracellular | 3.2.1.20, 3.2.1.22 | GLA | -
R03634 | raffinose + D-galactopyranose ⇌ stachyose + H2O | intracellular | 3.2.1.22 | GLA | -
R05549 | melibiose + D-galactopyranose ⇌ manninotriose + H2O | intracellular | 3.2.1.22 | GLA | -
Raffinose galactohydrolase | H2O + raffinose ⇌ sucrose + D-galactopyranose | intracellular | 3.2.1.22 | GLA | -
galactitol:NAD+ 1-oxidoreductase | H(+) + NADH(2-) + D-galactopyranose ⇌ galactitol + NAD(+) | intracellular | 1.1.1.21 | AKR1B1 | -
galactitol:NADP+ 1-oxidoreductase | H(+) + NADPH + D-galactopyranose ⇌ galactitol + NADP(+) | intracellular | 1.1.1.21 | AKR1B1 | -
Galactosylglycerol galactohydrolase | H2O + 3-beta-D-galactosyl-sn-glycerol ⇌ alditol + D-galactopyranose | intracellular | 3.2.1.22 | GLA | -
Epimelibiose galactohydrolase | H2O + Epimelibiose ⇌ D-mannopyranose + D-galactopyranose | intracellular | 3.2.1.22 | GLA | -
Melibiitol galactohydrolase | H2O + 1-O-β-D-glucopyranosyl-D-mannitol ⇌ D-glucitol + D-galactopyranose | intracellular | 3.2.1.22 | GLA | -
3-O-alpha-D-Galactosyl-1D-myo-inositol galactohydrolase | H2O + alpha-D-galactosyl-(1->3)-1D-myo-inositol ⇌ myo-inositol + D-galactopyranose | intracellular | 3.2.1.22 | GLA | -
Lactose galactohydrolase | H2O + lactose ⇌ D-galactopyranose + alpha-D-glucose | intracellular | 3.2.1.108, 3.2.1.23 | LCT or 100056371 | -
ATP:alpha-D-glucose 6-phosphotransferase | H(+) + alpha-D-glucose 6-phosphate(2-) + ADP ⇌ ATP + alpha-D-glucose | intracellular | 2.7.1.1, 2.7.1.2 | GCK or HK2 or HK3 or HKDC1 or HK1 or ADPGK or G6PC1 or G6PC2 | -
alpha-D-Glucose 6-phosphate phosphohydrolase | H2O + alpha-D-glucose 6-phosphate(2-) ⇌ phosphate + alpha-D-glucose | intracellular | 3.1.3.9 | G6PC1 or G6PC2 or HK2 or GCK or ADPGK or HK3 or HKDC1 or HK1 | -
ATP:D-galactose 1-phosphotransferase | H(+) + alpha-D-galactose 1-phosphate(2-) + ADP ⇌ ATP + D-galactopyranose | intracellular | 2.7.1.6 | GALK1 or GALK2 | -
UDP-glucose 4-epimerase | UDP-D-glucose(2-) ⇌ UDP-alpha-D-galactose | intracellular | 5.1.3.2 | GALE | -
UTP:alpha-D-galactose-1-phosphate uridylyltransferase | H(+) + diphosphate(3-) + UDP-alpha-D-galactose ⇌ H(+) + UTP (3-) + alpha-D-galactose 1-phosphate(2-) | intracellular | 2.7.7.10 | 100630740 | -
UTP:D-Tagatose 6-phosphate 1-phosphotransferase | 2 H(+) + D-tagatose 1,6-bisphosphate + UDP ⇌ UTP (3-) + D-tagatofuranose 6-phosphate(2-) | intracellular | 2.7.1.11 | PFKM or PFKL or PFKP | -
ATP:D-tagatose-6-phosphate 1-phosphotransferase | H(+) + D-tagatose 1,6-bisphosphate + ADP ⇌ ATP + D-tagatofuranose 6-phosphate(2-) | intracellular | 2.7.1.11, 2.7.1.144, 2.7.1.145, 2.7.1.56 | PFKM or PFKL or PFKP | -
CTP:D-Tagatose 6-phosphate 1-phosphotransferase | 2 H(+) + D-tagatose 1,6-bisphosphate + CDP ⇌ CTP(3-) + D-tagatofuranose 6-phosphate(2-) | intracellular | 2.7.1.11 | PFKM or PFKL or PFKP | -
ITP:D-Tagatose 6-phosphate 1-phosphotransferase | 2 H(+) + D-tagatose 1,6-bisphosphate + IDP ⇌ ITP(3-) + D-tagatofuranose 6-phosphate(2-) | intracellular | 2.7.1.11 | PFKM or PFKL or PFKP | -
D-Galactonate hydro-lyase | D-galactonate ⇌ 2-dehydro-3-deoxy-D-galactonate + H2O | intracellular | 4.2.1.6 | ACOT4 or ACOT7 or LOC100055927 | -